NAD(+) biosynthesis in Herbaspirillum aquaticum

Class: Cofactor biosynthesis. Proteins placed by automatic annotation (unreviewed entries).

Sub-pathway: iminoaspartate from L-aspartate (dehydrogenase route)
Step 1 of 1: aspartate dehydrogenase (EC 1.4.1.21). Genes: nadX (CEJ45_01335, A0A225T032)
  L-aspartate + NADP(+) + H2O = oxaloacetate + NH4(+) + NADPH + H(+) [RHEA:11784]
  L-aspartate + NAD(+) + H2O = oxaloacetate + NH4(+) + NADH + H(+) [RHEA:11788]

Sub-pathway: iminoaspartate from L-aspartate (oxidase route)
Step 1 of 1: L-aspartate oxidase (EC 1.4.3.16). Genes: CEJ45_03835 (A0A225SYM7)
  L-aspartate + O2 = iminosuccinate + H2O2 [RHEA:25876]

Sub-pathway: nicotinate D-ribonucleotide from nicotinate
Step 1 of 1: nicotinate phosphoribosyltransferase (EC 6.3.4.21). Genes: pncB (CEJ45_13185, A0A225ST75), pncB (CEJ45_04770, A0A225SWY4)
  5-phospho-alpha-D-ribose 1-diphosphate + nicotinate + ATP + H2O = nicotinate beta-D-ribonucleotide + ADP + phosphate + diphosphate [RHEA:36163]

Sub-pathway: quinolinate from iminoaspartate
Step 1 of 1: quinolinate synthase (EC 2.5.1.72). Genes: nadA (CEJ45_06925, A0A225SWT8)
  iminosuccinate + dihydroxyacetone phosphate = quinolinate + phosphate + 2 H2O + H(+) [RHEA:25888]

Sub-pathway: nicotinate D-ribonucleotide from quinolinate
Step 1 of 1: nicotinate-nucleotide diphosphorylase (carboxylating) (EC 2.4.2.19). Genes: CEJ45_06930 (A0A225SX30)
  nicotinate beta-D-ribonucleotide + CO2 + diphosphate = quinolinate + 5-phospho-alpha-D-ribose 1-diphosphate + 2 H(+) [RHEA:12733]

Sub-pathway: deamido-NAD(+) from nicotinate D-ribonucleotide
Step 1 of 1: nicotinate-nucleotide adenylyltransferase (EC 2.7.7.18). Genes: nadD (CEJ45_22390, A0A225SNF0)
  nicotinate beta-D-ribonucleotide + ATP + H(+) = deamido-NAD(+) + diphosphate [RHEA:22860]

Sub-pathway: NAD(+) from deamido-NAD(+) (L-Gln route)
Step 1 of 1: NAD(+) synthase (glutamine-hydrolyzing) (EC 6.3.5.1). Genes: nadE (CEJ45_13190, A0A225SU42), nadE (CEJ45_06185, A0A225SYT0)
  deamido-NAD(+) + L-glutamine + ATP + H2O = L-glutamate + AMP + diphosphate + NAD(+) + H(+) [RHEA:24384]
